MapMan bin: Protein biosynthesis > organelle machinery > plastidial ribosome > small ribosomal subunit proteome > component psRPS20
Species: Dioscorea dumetorum
Database: MapMan bin assignment (PLAZA 5.0)
Identifier: 17.7.2.2.20
Parent bin: Protein biosynthesis > organelle machinery > plastidial ribosome > small ribosomal subunit proteome

Genes assigned to this bin (2):
- DDU085G0003
- DDU879G0522
